Organism: Ustilaginoidea virens. Proteins placed by automatic annotation (unreviewed entries).

Sub-pathway: L-tryptophan from chorismate
Step 4 of 5: indole-3-glycerol-phosphate synthase (EC 4.1.1.48); phosphoribosylanthranilate isomerase (EC 5.3.1.24); anthranilate synthase (EC 4.1.3.27). Genes: UV8b_06536 (A0A1B5KT95)
  1-(2-carboxyphenylamino)-1-deoxy-D-ribulose 5-phosphate + H(+) = (1S,2R)-1-C-(indol-3-yl)glycerol 3-phosphate + CO2 + H2O [RHEA:23476]
  N-(5-phospho-beta-D-ribosyl)anthranilate = 1-(2-carboxyphenylamino)-1-deoxy-D-ribulose 5-phosphate [RHEA:21540]
  chorismate + L-glutamine = anthranilate + pyruvate + L-glutamate + H(+) [RHEA:21732]
Step 5 of 5: tryptophan synthase (EC 4.2.1.20). Genes: UV8b_00449 (A0A8E5HJ08)
  (1S,2R)-1-C-(indol-3-yl)glycerol 3-phosphate + L-serine = D-glyceraldehyde 3-phosphate + L-tryptophan + H2O [RHEA:10532]

Not placed at a step:
Other members. Genes: UV8b_08086 (A0A8E5HY83)

Pathway: L-tryptophan biosynthesis (amino-acid biosynthesis) in Ustilaginoidea virens.
